EMBL GEMs Knoellia flava TL1: Glycolysis / Gluconeogenesis
Organism: Knoellia flava TL1
24 reactions and 29 genes.
The model file names no subsystems; reactions are grouped by the subsystem or pathway that their identifiers have in BiGG, VMH, KEGG or MetaCyc, so a group may be only a fragment of its pathway.

1. Alcohol dehydrogenase (ethanol, NADP), EC 1.1.1.1, 1.1.1.184, 1.1.1.2
   Ethanol + Nicotinamide adenine dinucleotide phosphate <-> Acetaldehyde + H+ + Nicotinamide adenine dinucleotide phosphate - reduced  (cytosol)
   Genes: WP_035947377.1 or WP_035948539.1

2. Enolase, EC 4.2.1.11
   D-Glycerate 2-phosphate <-> H2O + Phosphoenolpyruvate  (cytosol)
   Genes: WP_035948648.1

3. Pyruvate kinase, EC 2.7.1.40
   ADP + H+ + Phosphoenolpyruvate -> ATP + Pyruvate  (cytosol)
   Genes: WP_035946102.1 or WP_035949571.1

4. L-lactate dehydrogenase, EC 1.1.1.27
   L-Lactate + Nicotinamide adenine dinucleotide <-> H+ + Nicotinamide adenine dinucleotide - reduced + Pyruvate  (cytosol)
   Genes: WP_035945409.1

5. Pyruvate dehydrogenase, EC 2.3.1.12
   Coenzyme A + Nicotinamide adenine dinucleotide + Pyruvate -> Acetyl-CoA + CO2 + Nicotinamide adenine dinucleotide - reduced  (cytosol)
   Genes: WP_035946090.1 and WP_035947663.1 and WP_035950069.1

6. Phosphoenolpyruvate synthase, EC 2.7.9.2
   ATP + H2O + Pyruvate -> AMP + 2 H+ + Phosphoenolpyruvate + Phosphate  (cytosol)
   Genes: WP_035947367.1

7. Glucose 6 phosphate isomerase, EC 5.3.1.9
   Beta D glucose 6 phosphate <-> D-Fructose 6-phosphate  (cytosol)
   Genes: WP_035949675.1

8. Fructose 6-phosphate aldolase, EC 4.1.2
   D-Fructose 6-phosphate <-> Dihydroxyacetone + Glyceraldehyde 3-phosphate  (cytosol)

9. Fructose-bisphosphate aldolase, EC 4.1.2.13
   D-Fructose 1,6-bisphosphate <-> Dihydroxyacetone phosphate + Glyceraldehyde 3-phosphate  (cytosol)
   Genes: WP_035945501.1 or WP_035949916.1

10. Triose-phosphate isomerase, EC 5.3.1.1
   Dihydroxyacetone phosphate <-> Glyceraldehyde 3-phosphate  (cytosol)
   Genes: WP_035949663.1 or WP_035949665.1

11. Glyceraldehyde-3-phosphate dehydrogenase, EC 1.2.1.59
   Glyceraldehyde 3-phosphate + Nicotinamide adenine dinucleotide + Phosphate <-> 3-Phospho-D-glyceroyl phosphate + H+ + Nicotinamide adenine dinucleotide - reduced  (cytosol)
   Genes: WP_035949662.1

12. Phosphoglycerate kinase, EC 2.7.2.3
   3-Phospho-D-glycerate + ATP <-> 3-Phospho-D-glyceroyl phosphate + ADP  (cytosol)
   Genes: WP_035949663.1

13. Phosphofructokinase, EC 2.7.1.11
   ATP + D-Fructose 6-phosphate -> ADP + D-Fructose 1,6-bisphosphate + H+  (cytosol)
   Genes: WP_035949020.1

14. Fructose-bisphosphatase, EC 3.1.3.11
   D-Fructose 1,6-bisphosphate + H2O -> D-Fructose 6-phosphate + Phosphate  (cytosol)
   Genes: WP_035947035.1 or WP_035947825.1

15. Glucose-6-phosphate isomerase, EC 5.3.1.9
   D-Glucose 6-phosphate <-> D-Fructose 6-phosphate  (cytosol)
   Genes: WP_035949675.1

16. Glycine-cleavage complex, EC 1.8.1.4
   Nicotinamide adenine dinucleotide + Dihydrolipolprotein -> H+ + Nicotinamide adenine dinucleotide - reduced + Lipoylprotein  (cytosol)

17. Hexokinase (D-glucose:ATP), EC 2.7.1.2
   ATP + D-Glucose -> ADP + D-Glucose 6-phosphate + H+  (cytosol)
   Genes: WP_035947613.1

18. PEPCK re, EC 4.1.1.32
   GTP + Oxaloacetate -> CO2 + GDP + Phosphoenolpyruvate  (cytosol)
   Genes: WP_035945925.1

19. Phosphoglycerate mutase, EC 5.4.2.12
   D-Glycerate 2-phosphate <-> 3-Phospho-D-glycerate  (cytosol)
   Genes: WP_035945333.1 or WP_035948948.1 or WP_035949403.1

20. 1,4-alpha-glucan branching enzyme (glycogen -> bglycogen), EC 2.4.1.18
   Glycogen -> Branching glycogen  (cytosol)
   Genes: WP_084100907.1

21. Glycogen debranching enzyme (bglycogen -> glycogen), EC 2.4.1.18
   Branching glycogen -> Glycogen  (cytosol)
   Genes: WP_035947293.1

22. Glycogen phosphorylase
   Glycogen + Phosphate -> D-Glucose 1-phosphate  (cytosol)
   Genes: WP_035950593.1 or WP_084100907.1

23. Glucose-1-phosphate adenylyltransferase, EC 2.7.7.27
   ATP + D-Glucose 1-phosphate + H+ -> ADPglucose + Diphosphate  (cytosol)
   Genes: WP_035945630.1 or WP_035949745.1

24. Glycogen synthase (ADPGlc), EC 2.4.1.21
   ADPglucose -> ADP + Glycogen + H+  (cytosol)